Organism: Xylanibacter rarus. Proteins placed by automatic annotation (unreviewed entries).

Sub-pathway: pyridoxine 5'-phosphate from D-erythrose 4-phosphate
Step 2 of 5: 4-phosphoerythronate dehydrogenase (EC 1.1.1.290). Genes: pdxB (ACU52_02050, A0A8E1QZ08)
  4-phospho-D-erythronate + NAD(+) = (R)-3-hydroxy-2-oxo-4-phosphooxybutanoate + NADH + H(+) [RHEA:18829]
Step 3 of 5: phosphoserine transaminase (EC 2.6.1.52). Genes: serC (ACU52_10770, A0A8E1URB7)
  O-phospho-L-serine + 2-oxoglutarate = 3-phosphooxypyruvate + L-glutamate [RHEA:14329]
  4-(phosphooxy)-L-threonine + 2-oxoglutarate = (R)-3-hydroxy-2-oxo-4-phosphooxybutanoate + L-glutamate [RHEA:16573]
Step 5 of 5: pyridoxine 5'-phosphate synthase (EC 2.6.99.2). Genes: pdxJ (ACU52_12455, A0A8E1QVX9)
  3-amino-2-oxopropyl phosphate + 1-deoxy-D-xylulose 5-phosphate = pyridoxine 5'-phosphate + phosphate + 2 H2O + H(+) [RHEA:15265]

Pathway: pyridoxine 5'-phosphate biosynthesis (cofactor biosynthesis) in Xylanibacter rarus.
